Organism: Cariama cristata. Proteins placed by automatic annotation (unreviewed entries).

Other members. Genes: N322_08421 (A0A091LN20), N322_03705 (A0A091LRW4)

Pathway: oxidative phosphorylation (energy metabolism) in Cariama cristata.
